Pathway: Methane metabolism - Janthinobacterium lividum
KEGG pathway jlv00680
Organism: Janthinobacterium lividum (Prokaryotes > Bacteria > Betaproteobacteria > Janthinobacterium)
Derived from the reference map by orthology, which does not show that the pathway is active here.
Class: Metabolism > Energy metabolism

Methane is metabolized principally by methanotrophs and methanogens in the global carbon cycle. Methanotrophs consume methane as the only source of carbon, while methanogens produce methane as a metabolic byproduct. Methylotrophs, which are microorganisms that can obtain energy for growth by oxidizing one-carbon compounds, such as methanol and methane, are situated between methanotrophs and methanogens. Methanogens can obtain energy for growth by converting a limited number of substrates to methane under anaerobic conditions. Three types of methanogenic pathways are known: CO2 to methane, methanol to methane, and acetate to methane. Methanogens use 2-mercaptoethanesulfonate (CoM; coenzyme M) as the terminal methyl carrier in methanogenesis and have four enzymes for CoM biosynthesis. Coenzyme B-Coenzyme M heterodisulfide reductase (Hdr), requiring for the final reaction steps of methanogenic pathway, is divided into two types: cytoplasmic HdrABC in most methanogens and membrane-bound HdrED in Methanosarcina species. In methanotrophs and methyltrophs methane is oxidized to form formaldehyde, which is at the diverging point for further oxidation to CO2 for energy source and assimilation for biosynthesis. There are three pathways that convert formaldehyde to C2 or C3 compounds: serine pathway, ribulose monophosphate pathway, and xylulose monophosphate pathway. The first two pathways are found in prokaryotes and the third is found in yeast. As a special case of methylotrophs, various amines can be used as carbon sources in trimethylamine metabolism.

## Serine biosynthesis, glycerate-3P => serine (module M00020, complete in this genome)
(1) 3-Phospho-D-glycerate => 3-Phosphonooxypyruvate. 3-Phospho-D-glycerate + NAD+ <=> 3-Phosphonooxypyruvate + NADH + H+ (R01513, EC 1.1.1.95). Catalysed by D-3-phosphoglycerate dehydrogenase / 2-oxoglutarate reductase: G3257_00260.
(2) 3-Phosphonooxypyruvate => O-Phospho-L-serine. O-Phospho-L-serine + 2-Oxoglutarate <=> 3-Phosphonooxypyruvate + L-Glutamate (R04173, EC 2.6.1.52). Catalysed by phosphoserine aminotransferase: serC (G3257_07805).
(3) O-Phospho-L-serine => L-Serine. O-Phospho-L-serine + H2O <=> L-Serine + Orthophosphate (R00582, EC 3.1.3.3). Catalysed by phosphoserine phosphatase: serB (G3257_18505).

## Formaldehyde assimilation, serine pathway (module M00346, partly present)
(1) Glycine => L-Serine. 5,10-Methylenetetrahydrofolate + Glycine + H2O <=> Tetrahydrofolate + L-Serine (R00945, EC 2.1.2.1). Catalysed by glycine hydroxymethyltransferase: G3257_09075.
(2) L-Serine => Hydroxypyruvate. Reaction R00588. No gene is listed for this step.
(3) Hydroxypyruvate => D-Glycerate. D-Glycerate + NAD+ <=> Hydroxypyruvate + NADH + H+ (R01388, EC 1.1.1.29). Catalysed by glycerate dehydrogenase: G3257_19825.
(4) D-Glycerate => 2-Phospho-D-glycerate. D-Glycerate + ATP <=> 2-Phospho-D-glycerate + ADP (R08572, EC 2.7.1.165). Catalysed by glycerate 2-kinase: G3257_09670.
(5) 2-Phospho-D-glycerate <=> Phosphoenolpyruvate. 2-Phospho-D-glycerate <=> Phosphoenolpyruvate + H2O (R00658, EC 4.2.1.11). Catalysed by enolase 1/2/3: eno (G3257_23035).
(6) Phosphoenolpyruvate => Oxaloacetate. Orthophosphate + Oxaloacetate <=> H2O + Phosphoenolpyruvate + CO2 (R00345, EC 4.1.1.31). Catalysed by phosphoenolpyruvate carboxylase: ppc (G3257_10260), ppc (G3257_17365).
(7) Oxaloacetate => (S)-Malate. (S)-Malate + NAD+ <=> Oxaloacetate + NADH + H+ (R00342, EC 1.1.1.37). Catalysed by malate dehydrogenase: G3257_22135.
(8) (S)-Malate => L-Malyl-CoA. Reaction R01256. No gene is listed for this step.
(9) L-Malyl-CoA => Glyoxylate. Reaction R00473. No gene is listed for this step.
(10) Glyoxylate => Glycine. Reaction R00588. No gene is listed for this step.

## Formaldehyde assimilation, xylulose monophosphate pathway (module M00344, partly present)
(1) Formaldehyde => Glycerone. Reaction R01440. No gene is listed for this step.
(2) Glycerone => Glycerone phosphate. Reaction R01011. No gene is listed for this step.
(3) Glycerone phosphate <=> D-Fructose 1,6-bisphosphate. D-Fructose 1,6-bisphosphate <=> Glycerone phosphate + D-Glyceraldehyde 3-phosphate (R01068, EC 4.1.2.13). Catalysed by fructose-bisphosphate aldolase, class II: G3257_26860.
(4) D-Fructose 1,6-bisphosphate => D-Fructose 6-phosphate. D-Fructose 1,6-bisphosphate + H2O <=> D-Fructose 6-phosphate + Orthophosphate (R00762, EC 3.1.3.11). Catalysed by fructose-1,6-bisphosphatase I: G3257_24735.

## Further reactions
* Acetate <=> Acetyl phosphate. ATP + Acetate <=> ADP + Acetyl phosphate (R00315, EC 2.7.2.1). Catalysed by acetate kinase: G3257_26115.
* Acetyl phosphate <=> Acetyl-CoA. Acetyl-CoA + Orthophosphate <=> CoA + Acetyl phosphate (R00230, EC 2.3.1.8). Catalysed by phosphate acetyltransferase: pta (G3257_10420), G3257_26120.
* Acetate <=> Acetyl-CoA. ATP + Acetate + CoA <=> AMP + Diphosphate + Acetyl-CoA (R00235, EC 6.2.1.1). Catalysed by acetyl-CoA synthetase: acs (G3257_06850).
* (2R)-3-Sulfolactate => 3-Sulfopyruvate. (2R)-3-Sulfolactate + NAD+ <=> 3-Sulfopyruvate + NADH + H+ (R07136, EC 1.1.1.37). Catalysed by malate dehydrogenase: G3257_22135.
* D-Fructose 6-phosphate => D-Fructose 1,6-bisphosphate. ATP + D-Fructose 6-phosphate <=> ADP + D-Fructose 1,6-bisphosphate (R00756, EC 2.7.1.11). Catalysed by ATP-dependent phosphofructokinase / diphosphate-dependent phosphofructokinase: G3257_27000.
* L-Serine => 5,10-Methylenetetrahydromethanopterin. L-Serine + 5,6,7,8-Tetrahydromethanopterin <=> 5,10-Methylenetetrahydromethanopterin + Glycine + H2O (R09099, EC 2.1.2.1). Catalysed by glycine hydroxymethyltransferase: G3257_09075.
* 2-Phospho-D-glycerate <=> 3-Phospho-D-glycerate (R01518, EC 5.4.2.11). Catalysed by 2,3-bisphosphoglycerate-dependent phosphoglycerate mutase: gpmA (G3257_02510); 2,3-bisphosphoglycerate-dependent phosphoglycerate mutase: G3257_05135.
* Formate => CO2. Formate + NAD+ <=> H+ + CO2 + NADH (R00519, EC 1.17.1.9). Catalysed by formate dehydrogenase major subunit: fdnG (G3257_20455); formate dehydrogenase iron-sulfur subunit: fdxH (G3257_20450); formate dehydrogenase subunit gamma: G3257_20445.
* Pyruvate => Phosphoenolpyruvate. ATP + Pyruvate + H2O <=> AMP + Phosphoenolpyruvate + Orthophosphate (R00199, EC 2.7.9.2). Catalysed by pyruvate, water dikinase: ppsA (G3257_13775).
* S-(Hydroxymethyl)glutathione => S-Formylglutathione. S-(Hydroxymethyl)glutathione + NAD+ <=> S-Formylglutathione + NADH + H+ (R06983, EC 1.1.1.284). Catalysed by S-(hydroxymethyl)glutathione dehydrogenase / alcohol dehydrogenase: G3257_04310, G3257_05255.
* S-Formylglutathione => Formate. S-Formylglutathione + H2O <=> Formate + Glutathione (R00527, EC 3.1.2.12). Catalysed by S-formylglutathione hydrolase: fghA (G3257_12230).

## Modules complete in this genome
* Serine biosynthesis, glycerate-3P => serine (M00020)
